Organism: Marinobacter orientalis. Proteins placed by automatic annotation (unreviewed entries).

Sub-pathway: N(2)-acetyl-L-ornithine from L-glutamate
Step 1 of 4: amino-acid N-acetyltransferase (EC 2.3.1.1). Genes: argA (HIU99_02440, A0A7Y0R9E4)
  L-glutamate + acetyl-CoA = N-acetyl-L-glutamate + CoA + H(+) [RHEA:24292]
Step 1 of 4: amino-acid N-acetyltransferase (EC 2.3.1.1); glutamate N-acetyltransferase (EC 2.3.1.35). Genes: argJ (HIU99_10465, A0A7Y0RD34)
  L-glutamate + acetyl-CoA = N-acetyl-L-glutamate + CoA + H(+) [RHEA:24292]
  N(2)-acetyl-L-ornithine + L-glutamate = N-acetyl-L-glutamate + L-ornithine [RHEA:15349]
Step 2 of 4: acetylglutamate kinase (EC 2.7.2.8). Genes: argB (HIU99_02455, A0A7Y0NJQ0)
  N-acetyl-L-glutamate + ATP = N-acetyl-L-glutamyl 5-phosphate + ADP [RHEA:14629]
Step 3 of 4: N-acetyl-gamma-glutamyl-phosphate reductase (EC 1.2.1.38). Genes: argC (HIU99_06985, A0A7Y0RBT8)
  N-acetyl-L-glutamate 5-semialdehyde + phosphate + NADP(+) = N-acetyl-L-glutamyl 5-phosphate + NADPH + H(+) [RHEA:21588]
Step 4 of 4: acetylornithine transaminase (EC 2.6.1.11). Genes: argD (HIU99_01310, A0A7Y0NJN0)
  N(2)-acetyl-L-ornithine + 2-oxoglutarate = N-acetyl-L-glutamate 5-semialdehyde + L-glutamate [RHEA:18049]

Sub-pathway: carbamoyl phosphate from bicarbonate
Step 1 of 1: carbamoyl-phosphate synthase (glutamine-hydrolyzing) (EC 6.3.5.5). Genes: carA (HIU99_01500, A0A7Y0NIU5)
  hydrogencarbonate + L-glutamine + 2 ATP + H2O = carbamoyl phosphate + L-glutamate + 2 ADP + phosphate + 2 H(+) [RHEA:18633]
  L-glutamine + H2O = L-glutamate + NH4(+) [RHEA:15889]
Step 1 of 1: carbamoyl-phosphate synthase (glutamine-hydrolyzing) (EC 6.3.5.5); carbamoyl-phosphate synthase (ammonia) (EC 6.3.4.16). Genes: carB (HIU99_01495, A0A7Y0NIW4)
  hydrogencarbonate + L-glutamine + 2 ATP + H2O = carbamoyl phosphate + L-glutamate + 2 ADP + phosphate + 2 H(+) [RHEA:18633]
  hydrogencarbonate + NH4(+) + 2 ATP = carbamoyl phosphate + 2 ADP + phosphate + 2 H(+) [RHEA:18029]

Sub-pathway: L-arginine from L-ornithine and carbamoyl phosphate
Step 2 of 3: argininosuccinate synthase (EC 6.3.4.5). Genes: argG (HIU99_16840, A0A7Y0RFG5)
  L-citrulline + L-aspartate + ATP = 2-(N(omega)-L-arginino)succinate + AMP + diphosphate + H(+) [RHEA:10932]
Step 3 of 3: argininosuccinate lyase (EC 4.3.2.1). Genes: argH (HIU99_06495, A0A7Y0WRP3)
  2-(N(omega)-L-arginino)succinate = fumarate + L-arginine [RHEA:24020]

Pathway: L-arginine biosynthesis (amino-acid biosynthesis) in Marinobacter orientalis.
